LOC103827709 targets
Brassica rapa, PlantRegMap

Genes with the motif in their promoter (1001):
LOC103830010, LOC103861224, LOC103837510, LOC103858277, LOC103831900, LOC103864921, LOC103856282, LOC103840210, LOC103847890, LOC103837684, TRNAS-CGA, LOC103854533, LOC103865740, LOC103860604, LOC103874909, LOC103850229, LOC103835587, LOC103837651, LOC103838839, LOC103867540, LOC103830657, LOC103846294, LOC103850874, LOC103850602, LOC103868870,
LOC103846813, LOC103871224, LOC103847836, LOC103847438, LOC103836740, LOC103867240, LOC103870668, LOC103837570, LOC103856099, LOC103859313, LOC103852369, LOC103828006, LOC103866235, LOC103837118, LOC103866931, LOC103830987, LOC103855699, TRNAN-GUU, LOC103847161, LOC103863042, LOC103870506, LOC103828214, LOC103863421, LOC103839909, LOC103833795,
LOC103855477, LOC103857810, LOC103831311, LOC103861816, LOC103875312, LOC103870907, LOC103869002, LOC103865684, LOC103859587, LOC103831294, LOC103874907, LOC103873264, LOC103859586, LOC103852596, LOC103871535, LOC103832204, LOC103847360, LOC103855431, LOC103841129, LOC103874331, LOC103842858, LOC103832500, LOC103863895, LOC103863287, LOC103855634,
LOC103843726, LOC103842563, LOC103847691, LOC103870946, LOC103835152, LOC103854574, LOC103846455, LOC103862496, LOC103846037, LOC103864160, LOC103872252, LOC103872349, LOC103846714, LOC103830206, LOC103848778, LOC103859650, LOC103871170, LOC103842584, LOC103835704, LOC103868945, LOC103851532, LOC103863870, LOC103858904, LOC103869355, LOC103850640,
LOC103861539, LOC103847770, LOC103835300, LOC103857877, LOC103842190, LOC103841828, LOC103833081, LOC103873249, LOC103835872, LOC103835961, LOC103855033, LOC103865553, LOC103845935, LOC103857274, LOC103849298, LOC103853785, LOC103863951, LOC103840248, TRNAV-CAC, LOC103843594, LOC103862979, LOC103872129, LOC103831244, LOC103872465, LOC103834845,
LOC103836388, LOC103861574, LOC103839781, LOC103855647, LOC103871506, LOC103842428, LOC103869615, LOC103855807, LOC103846892, LOC103841861, LOC103834410, LOC103865512, LOC103836570, LOC103832732, LOC103870300, LOC103827860, LOC103843355, LOC103866366, LOC103851188, LOC103874499, LOC103846842, LOC103872053, LOC103830990, LOC103834341, LOC103851145,
LOC103851637, LOC103873958, LOC103845437, LOC103872615, LOC103862341, LOC103873977, LOC103842067, LOC103839762, LOC103870932, LOC103832046, LOC103861043, LOC103860184, LOC103870125, LOC103865805, LOC103849295, LOC103861864, LOC103857901, LOC103869054, LOC103839601, LOC103872873, LOC103834282, MIR164A, LOC103866619, LOC103850721, LOC103863415,
LOC103861127, LOC103835378, LOC103872723, LOC103828682, LOC103856744, LOC103860864, LOC103846667, LOC103868729, LOC103869637, LOC103842665, LOC103836694, LOC103866917, LOC103855696, LOC103842957, LOC103828580, LOC103852088, LOC103837083, LOC103839038, LOC103868128, LOC103871895, LOC103845438, LOC103875402, LOC103847336, LOC103849601, LOC103858681,
LOC103846914, LOC103856215, LOC103866034, LOC103862344, LOC103854768, LOC103840481, LOC103857139, LOC103847465, LOC103864844, LOC103841065, LOC103868948, LOC103834829, LOC103842540, LOC103840360, LOC103837664, LOC103829120, LOC103859415, LOC103858948, LOC103828902, LOC103863039, LOC103872856, LOC103875396, LOC103837231, LOC103865628, LOC103841890,
LOC103870039, LOC103870908, LOC103853143, LOC103837187, LOC103866930, LOC103872626, LOC103864974, LOC103836442, LOC103871610, LOC103833917, LOC103845276, LOC103846943, LOC103855745, LOC103860465, LOC103858039, LOC103865215, LOC103865007, LOC103869727, LOC103835857, LOC103848054, LOC103847173, LOC103827953, LOC103853880, LOC103852425, LOC103851793,
LOC103875352, LOC103855742, TRNAY-GUA, LOC103841232, LOC103838467, LOC103869497, LOC103829524, LOC103850651, LOC103874364, LOC103830338, LOC103831466, LOC103858905, LOC103836119, LOC103873813, LOC103837078, LOC103855123, LOC103839568, LOC103847687, LOC103833886, LOC103869630, LOC103828025, LOC103848557, LOC103847172, LOC103846591, LOC103843965,
LOC103868202, LOC103853087, LOC103855917, LOC103859434, LOC103834903, LOC103865317, LOC103832410, LOC103831683, LOC103857187, LOC103831068, LOC103832016, LOC103869578, LOC103867571, LOC103849619, LOC103829050, LOC103859118, LOC103855997, LOC103860466, LOC103831027, LOC103843763, LOC103868428, LOC103850178, LOC103874962, LOC103839330, LOC103872054,
LOC103837613, LOC103869441, LOC103872321, LOC103845748, LOC103865214, LOC103872747, LOC103850296, LOC103832579, LOC103867318, LOC103852570, LOC103864416, LOC103855619, LOC103857636, LOC103840487, LOC103831943, LOC103870430, LOC103859653, LOC103839361, LOC103865701, LOC103866047, LOC103837347, TRNAL-UAG, LOC103863432, LOC103870257, LOC103868522,
LOC103854159, LOC103872924, LOC103850005, LOC103872090, LOC103835318, LOC103841130, LOC103832279, LOC103858549, LOC103839760, LOC103860142, LOC103874709, LOC103861098, LOC103869908, LOC103873188, LOC103852293, LOC103854562, LOC103838138, LOC103843566, LOC103871935, LOC103855394, LOC103837686, LOC103841661, LOC103852849, LOC103859542, LOC103836024,
LOC103829409, LOC103832421, LOC103837891, LOC103837213, LOC103852040, LOC103852116, LOC103834465, LOC103249159, LOC103845780, LOC103870466, LOC103831242, LOC103869826, LOC103870845, LOC103837158, LOC103847576, LOC103849863, LOC103873318, LOC103833474, LOC103872298, LOC103847840, LOC103841124, LOC103846586, LOC103861769, LOC103856487, LOC103836202,
LOC103853850, LOC103833303, LOC103874650, LOC103838937, LOC103838518, LOC103860382, LOC103848125, LOC103827691, LOC103867243, LOC103848195, LOC103854067, LOC103863797, LOC103875218, LOC103842296, LOC103844447, LOC103835722, LOC103859923, LOC103832619, LOC103868099, LOC103860854, LOC103852904, LOC103839907, LOC103848924, LOC103840142, LOC103873522,
LOC103849881, LOC103863410, LOC103868074, LOC103837634, LOC103848172, LOC103833807, LOC103855622, LOC103836467, LOC103870948, LOC103843975, LOC103864977, LOC103831605, LOC103874363, LOC103862897, LOC103827645, LOC103832859, LOC103869483, LOC103874297, LOC103867933, LOC103850543, LOC103861968, LOC103850197, LOC103849727, LOC103854220, LOC103852120,
LOC103828421, LOC103871887, LOC103827630, LOC103868057, LOC103853058, LOC103868498, LOC103863746, LOC103853697, LOC103843151, LOC103832422, LOC103863183, LOC103838691, LOC103854130, LOC103872636, LOC103853633, LOC103856740, LOC103871969, LOC103848751, LOC103835407, LOC103832182, LOC103850117, LOC103868169, LOC103863491, LOC103835473, LOC103870010,
LOC103869167, LOC103855561, LOC103866231, LOC103830749, LOC103873843, LOC103864267, LOC103844535, LOC103867187, LOC103838382, LOC103856895, LOC103846891, LOC103828594, LOC103870724, LOC103863418, LOC103830875, LOC103868720, LOC103848571, LOC103867483, LOC103873783, LOC103851795, LOC103836976, LOC103830159, LOC103827963, LOC103829367, LOC103863119,
LOC103838951, LOC103843019, LOC103838935, LOC103833118, LOC103867121, LOC103833184, LOC103870827, LOC103852306, LOC103846874, LOC103869087, LOC103855710, LOC103859461, LOC103867339, LOC103856078, LOC103846501, LOC103830140, LOC103874685, LOC103838146, LOC103873815, LOC103859435, LOC103868798, LOC103837002, LOC103843744, LOC103858941, LOC103844223,
LOC103837081, LOC103831330, LOC103832499, LOC103841305, LOC103851718, LOC103845024, LOC103855882, LOC103839015, LOC103828895, LOC103867021, LOC103870036, LOC103841134, LOC103831799, LOC103835868, LOC103864261, LOC103854539, LOC103851189, LOC103845434, LOC103870547, LOC103867158, LOC103873189, LOC103835224, LOC103831978, TRNAR-CCU, LOC103867446,
LOC103869457, LOC103867447, LOC103841559, LOC103827642, LOC103828105, LOC103849160, LOC103828157, LOC103838894, LOC103831124, LOC103858684, LOC103831678, LOC103849034, LOC103856646, LOC103861573, LOC103832549, LOC103854161, LOC103833505, LOC103837499, LOC103856942, LOC103850864, LOC103847311, LOC103833785, LOC103856226, LOC103868902, LOC103833079,
LOC103850466, LOC103858372, LOC103837798, LOC103861082, LOC103857913, LOC103872294, LOC103859080, LOC103857060, LOC103847723, LOC103862783, LOC103834093, LOC103833521, LOC103865340, LOC103853072, LOC103837455, LOC103875219, LOC103855880, LOC103849859, LOC103830574, LOC103852012, LOC103852872, LOC103844278, LOC103830224, LOC103848015, LOC103843144,
LOC103872412, LOC103861896, LOC103852547, LOC103843555, LOC103874406, LOC103833578, LOC103850167, LOC103858405, LOC103842537, LOC103855813, LOC103841428, LOC103866914, LOC103874686, LOC103847261, LOC103831711, LOC103837839, LOC103859703, LOC103869448, LOC103844108, LOC103839445, LOC103841686, LOC103872306, LOC103856079, LOC103836096, LOC103830814,
LOC103854322, LOC103832631, LOC103831902, LOC103867016, LOC103839362, LOC103833019, LOC103859175, LOC103869720, LOC103865897, LOC103850774, LOC103852195, LOC103837752, LOC103841241, LOC103829758, LOC103873762, LOC103868991, LOC103862166, LOC103837659, LOC103829709, LOC103871869, LOC103863416, LOC103832547, LOC103872681, LOC103832304, LOC103828356,
LOC103848163, LOC103829074, LOC103870525, LOC103836205, LOC103863397, LOC103839680, LOC103844796, LOC103865632, LOC103855233, LOC103832015, LOC103837046, LOC103841794, LOC103832548, LOC103855828, LOC103849427, LOC103860013, LOC103831975, LOC103874879, LOC103838165, LOC103863349, LOC103836155, LOC103843410, LOC103869945, LOC103841706, LOC103840181,
LOC103838443, LOC103831866, LOC103850112, LOC103871871, LOC103845716, LOC103837773, LOC103852622, LOC103844030, LOC103836469, LOC103855594, LOC103857437, LOC103831007, LOC103835729, LOC103868066, LOC103874771, LOC103858598, LOC103868152, LOC103869722, LOC103872561, LOC103858550, LOC103870103, LOC103841413, LOC103846737, LOC103872144, LOC103840295,
LOC103873818, LOC103850771, LOC103861472, LOC103870528, LOC103830510, LOC103835962, LOC103874116, LOC103845378, LOC103830660, LOC103837334, LOC103869922, LOC103874475, LOC103831682, LOC103857798, LOC103859880, LOC103827889, LOC103845936, LOC103842925, LOC103864292, LOC103869425, LOC103832611, LOC103872324, LOC103835908, LOC103868501, LOC103841436,
LOC103866230, LOC103873964, LOC103863384, LOC103838128, LOC103860677, LOC103870083, LOC103832610, LOC103859099, LOC103872718, LOC103832546, LOC103852368, LOC103857363, LOC103856028, LOC103857844, LOC103861819, LOC103836097, LOC103831105, LOC103870603, LOC103862768, LOC103870998, TRNAR-ACG, LOC103854532, LOC103839325, LOC103846070, LOC103861341,
LOC103829605, LOC103830819, LOC103839789, LOC103841974, LOC103854861, LOC103844188, TRNAL-CAA, LOC103836797, LOC103871228, LOC103854971, LOC103859061, LOC103839540, LOC103863856, LOC103837555, LOC103871143, LOC103874825, LOC103872001, LOC103834958, LOC103865780, LOC103843020, LOC103845346, LOC103868179, LOC103865709, LOC103855124, LOC103860885,
LOC103828109, LOC103831245, LOC103847152, LOC103875098, LOC103842068, LOC103829124, LOC103834423, LOC103865519, TRNAW-CCA, LOC103850776, LOC103848113, LOC103833329, LOC103872901, LOC103835784, LOC103852953, LOC103834711, LOC103845367, LOC103846713, LOC103835029, LOC103832680, LOC103842932, LOC103872710, LOC103864707, LOC103851069, LOC103845857,
LOC103862490, LOC103846871, LOC103837119, LOC103847032, LOC103873785, LOC103838060, LOC103829566, LOC103839071, LOC103853763, LOC103869472, LOC103866903, LOC103863414, LOC103830254, LOC103847470, LOC103833437, LOC103863779, LOC103861091, LOC103868901, LOC103862930, LOC103863965, LOC103853608, LOC103831637, LOC103858617, LOC103834148, LOC103850073,
LOC103871584, LOC103860538, LOC103875297, LOC103856224, LOC103870475, LOC103869852, LOC103829321, LOC103832022, LOC103854085, LOC103832166, LOC103836996, LOC103832073, LOC103841169, LOC103836633, LOC103830959, LOC103828073, LOC103833038, LOC103861663, LOC103865319, LOC103848976, LOC103857740, LOC103849227, LOC103866271, LOC103857185, LOC103874526,
LOC103851018, LOC103848481, LOC103842082, LOC103863515, LOC103829997, LOC103866772, LOC103843464, LOC103873429, LOC103827894, LOC103846380, LOC103851065, LOC103835827, LOC103862672, LOC103865096, LOC103831309, TRNAV-AAC, LOC103848830, LOC103868499, LOC103840927, LOC103855646, LOC103857448, LOC103829512, LOC103871802, LOC103860664, LOC103857718,
LOC103860893, LOC103836023, LOC103846248, LOC103875074, LOC103863141, LOC103871090, LOC103848074, LOC103847913, LOC103866409, LOC103860812, LOC103860978, LOC103842731, LOC103833777, LOC103836043, LOC103869792, LOC103843611, LOC103865356, LOC103868373, LOC103845336, LOC103874522, LOC103869579, LOC103873905, LOC103867904, LOC103837005, LOC103863914,
LOC103834555, LOC103835583, LOC103848428, LOC103865869, LOC103856894, LOC103859222, LOC103871753, TRNAL-AAG, LOC103832405, LOC103834253, LOC103866544, LOC103844785, LOC103861600, LOC103845275, LOC103831592, LOC103850713, LOC103854771, LOC103855410, LOC103862043, LOC103842923, LOC103862278, LOC103858581, LOC103841265, LOC103853778, LOC103864291,
LOC103873542, LOC103846878, LOC103859125, LOC103872305, LOC103849094, LOC103857518, LOC103848725, LOC103850412, LOC103829360, LOC103836085, LOC103851900, LOC103845100, LOC103847698, LOC103831447, LOC103857741, LOC103839776, LOC103856401, LOC103870838, LOC103869863, LOC103831967, LOC103858533, LOC103863570, LOC103872650, LOC103829505, LOC103874275,
LOC103860402, LOC103828263, LOC103870088, LOC103836133, LOC103836089, LOC103849681, LOC103833116, LOC103866451, LOC103861918, LOC103828034, LOC103867434, LOC103868873, LOC103828079, LOC103868108, LOC103871896, LOC103831331, LOC103864731, LOC103828797, LOC103869656, LOC103847191, LOC103832805, LOC103841145, LOC103828621, LOC103833547, LOC103852087,
LOC103830511, LOC103829768, LOC103848641, LOC103839020, LOC103848551, LOC103874203, LOC103832160, LOC103830707, LOC103863419, LOC103829958, LOC103854138, LOC103830317, LOC103869415, LOC103860435, LOC103841869, LOC103842937, LOC103865336, LOC103832483, LOC103843499, LOC103854484, LOC103867056, LOC103846498, LOC103838232, LOC103841075, LOC103858410,
LOC103872122, LOC103863472, LOC103874914, LOC103859286, LOC103838149, LOC103863195, LOC103852521, LOC103861355, LOC103870925, LOC103829683, LOC103838129, LOC103869849, LOC103863244, LOC103860680, LOC103837994, LOC103836177, TRNAP-UGG, LOC103860307, LOC103831979, LOC103870939, TRNAV-GAC, LOC103869872, LOC103857140, TRNAD-GUC, LOC103865832,
LOC103839737
